Nucleotide metabolism > purines > catabolism > guanosine deaminase (GSDA)
Oryza sativa ssp. japonica, MapMan bin assignment (PLAZA 5.0)

Identifier: 6.1.5.2
Parent bin: Nucleotide metabolism > purines > catabolism

Genes assigned to this bin (2):
- LOC4342824 (guanosine deaminase)
- LOC4334690 (guanosine deaminase)
